A KEGG organism pathway
Organism: Corynebacterium silvaticum (Prokaryotes > Bacteria > Actinomycetota > Corynebacterium)
The steps and any description are KEGG's general ones. This genome's genes are matched to them by orthology.

## Reactions
L-Tyrosine => L-Tyrosyl-tRNA(Tyr). ATP + L-Tyrosine + tRNA(Tyr) <=> AMP + Diphosphate + L-Tyrosyl-tRNA(Tyr) (R02918, EC 6.1.1.1). Catalysed by tyrosyl-tRNA synthetase: CBE74_05760.
L-Alanine => L-Alanyl-tRNA. ATP + L-Alanine + tRNA(Ala) <=> AMP + Diphosphate + L-Alanyl-tRNA (R03038, EC 6.1.1.7). Catalysed by alanyl-tRNA synthetase: CBE74_06805.
L-Arginine => L-Arginyl-tRNA(Arg). ATP + L-Arginine + tRNA(Arg) <=> AMP + Diphosphate + L-Arginyl-tRNA(Arg) (R03646, EC 6.1.1.19). Catalysed by arginyl-tRNA synthetase: CBE74_05055.
L-Asparaginyl-tRNA(Asn) => L-Aspartyl-tRNA(Asn). L-Asparaginyl-tRNA(Asn) + L-Glutamate + Orthophosphate + ADP <=> L-Aspartyl-tRNA(Asn) + L-Glutamine + ATP + H2O (R04212, EC 6.3.5.6). Catalysed by aspartyl-tRNA(Asn)/glutamyl-tRNA(Gln) amidotransferase subunit A: CBE74_05260; aspartyl-tRNA(Asn)/glutamyl-tRNA(Gln) amidotransferase subunit B: CBE74_05310; aspartyl-tRNA(Asn)/glutamyl-tRNA(Gln) amidotransferase subunit C: CBE74_05255.
L-Cysteine => L-Cysteinyl-tRNA(Cys). ATP + L-Cysteine + tRNA(Cys) <=> AMP + Diphosphate + L-Cysteinyl-tRNA(Cys) (R03650, EC 6.1.1.16). Catalysed by cysteinyl-tRNA synthetase: CBE74_10115.
Glutaminyl-tRNA => L-Glutamyl-tRNA(Gln). Glutaminyl-tRNA + L-Glutamate + Orthophosphate + ADP <=> L-Glutamyl-tRNA(Gln) + L-Glutamine + ATP + H2O (R03905, EC 6.3.5.7). Catalysed by aspartyl-tRNA(Asn)/glutamyl-tRNA(Gln) amidotransferase subunit A: CBE74_05260; aspartyl-tRNA(Asn)/glutamyl-tRNA(Gln) amidotransferase subunit B: CBE74_05310; aspartyl-tRNA(Asn)/glutamyl-tRNA(Gln) amidotransferase subunit C: CBE74_05255.
Glycine => Glycyl-tRNA(Gly). ATP + Glycine + tRNA(Gly) <=> AMP + Diphosphate + Glycyl-tRNA(Gly) (R03654, EC 6.1.1.14). Catalysed by glycyl-tRNA synthetase: CBE74_08725.
L-Histidine => L-Histidyl-tRNA(His). ATP + L-Histidine + tRNA(His) <=> AMP + Diphosphate + L-Histidyl-tRNA(His) (R03655, EC 6.1.1.21). Catalysed by histidyl-tRNA synthetase: CBE74_06860.
L-Isoleucine => L-Isoleucyl-tRNA(Ile). ATP + L-Isoleucine + tRNA(Ile) <=> AMP + Diphosphate + L-Isoleucyl-tRNA(Ile) (R03656, EC 6.1.1.5). Catalysed by isoleucyl-tRNA synthetase: CBE74_08155.
L-Leucine => L-Leucyl-tRNA. ATP + L-Leucine + tRNA(Leu) <=> AMP + Diphosphate + L-Leucyl-tRNA (R03657, EC 6.1.1.4). Catalysed by leucyl-tRNA synthetase: CBE74_11630.
L-Lysine => L-Lysyl-tRNA. ATP + L-Lysine + tRNA(Lys) <=> AMP + Diphosphate + L-Lysyl-tRNA (R03658, EC 6.1.1.6). Catalysed by lysyl-tRNA synthetase, class II: CBE74_10205, CBE74_10985.
L-Methionine => L-Methionyl-tRNA. ATP + L-Methionine + tRNA(Met) <=> AMP + Diphosphate + L-Methionyl-tRNA (R03659, EC 6.1.1.10). Catalysed by methionyl-tRNA synthetase: CBE74_04185.
L-Methionyl-tRNA + 10-Formyltetrahydrofolate <=> Tetrahydrofolate + N-Formylmethionyl-tRNA (R03940, EC 2.1.2.9). Catalysed by methionyl-tRNA formyltransferase: CBE74_06665.
L-Phenylalanine => L-Phenylalanyl-tRNA(Phe). ATP + L-Phenylalanine + tRNA(Phe) <=> AMP + Diphosphate + L-Phenylalanyl-tRNA(Phe) (R03660, EC 6.1.1.20). Catalysed by phenylalanyl-tRNA synthetase alpha chain: CBE74_05705; phenylalanyl-tRNA synthetase beta chain: CBE74_05710.
L-Proline => L-Prolyl-tRNA(Pro). ATP + L-Proline + tRNA(Pro) <=> AMP + Diphosphate + L-Prolyl-tRNA(Pro) (R03661, EC 6.1.1.15). Catalysed by prolyl-tRNA synthetase: CBE74_07475.
L-Serine => L-Seryl-tRNA(Ser). ATP + L-Serine + tRNA(Ser) <=> AMP + Diphosphate + L-Seryl-tRNA(Ser) (R03662, EC 6.1.1.11). Catalysed by seryl-tRNA synthetase: CBE74_11240.
L-Threonine => L-Threonyl-tRNA(Thr). ATP + L-Threonine + tRNA(Thr) <=> AMP + Diphosphate + L-Threonyl-tRNA(Thr) (R03663, EC 6.1.1.3). Catalysed by threonyl-tRNA synthetase: CBE74_06980.
L-Tryptophan => L-Tryptophanyl-tRNA(Trp). ATP + L-Tryptophan + tRNA(Trp) <=> AMP + Diphosphate + L-Tryptophanyl-tRNA(Trp) (R03664, EC 6.1.1.2). Catalysed by tryptophanyl-tRNA synthetase: CBE74_02805.
L-Valine => L-Valyl-tRNA(Val). ATP + L-Valine + tRNA(Val) <=> AMP + Diphosphate + L-Valyl-tRNA(Val) (R03665, EC 6.1.1.9). Catalysed by valyl-tRNA synthetase: CBE74_09100.
L-Aspartate => L-Aspartyl-tRNA(Asp). tRNA(Asp) + L-Aspartate + ATP <=> L-Aspartyl-tRNA(Asp) + Diphosphate + AMP (R05577, EC 6.1.1.12). Catalysed by aspartyl-tRNA synthetase: CBE74_06820.
L-Glutamate => L-Glutamyl-tRNA(Glu). tRNA(Glu) + L-Glutamate + ATP <=> L-Glutamyl-tRNA(Glu) + Diphosphate + AMP (R05578, EC 6.1.1.17). Catalysed by glutamyl-tRNA synthetase: CBE74_01130, CBE74_05435.
L-Serine => L-Seryl-tRNA(Sec). ATP + L-Serine + tRNA(Sec) <=> AMP + Diphosphate + L-Seryl-tRNA(Sec) (R08218, EC 6.1.1.11). Catalysed by seryl-tRNA synthetase: CBE74_11240.

## Other genes on the map
CBE74_00060: tRNA-Ala [K14218]
CBE74_00075: tRNA-Ala [K14218]
CBE74_09555: tRNA-Ala [K14218]
CBE74_00810: tRNA-Arg [K14219]
CBE74_00840: tRNA-Arg [K14219]
CBE74_03935: tRNA-Arg [K14219]
CBE74_05030: tRNA-Arg [K14219]
CBE74_09280: tRNA-Arg [K14219]
CBE74_08665: tRNA-Asn [K14220]
CBE74_09655: tRNA-Asp [K14221]
CBE74_09665: tRNA-Asp [K14221]
CBE74_04345: tRNA-Gln [K14223]
CBE74_05445: tRNA-Gln [K14223]
CBE74_05450: tRNA-Glu [K14224]
CBE74_05460: tRNA-Glu [K14224]
CBE74_09670: tRNA-Glu [K14224]
CBE74_07015: tRNA-Gly [K14225]
CBE74_07025: tRNA-Gly [K14225]
CBE74_09145: tRNA-Gly [K14225]
CBE74_11015: tRNA-Gly [K14225]
CBE74_09310: tRNA-His [K14226]
CBE74_00055: tRNA-Ile [K14227]
CBE74_00265: tRNA-Leu [K14228]
CBE74_04395: tRNA-Leu [K14228]
CBE74_05620: tRNA-Leu [K14228]
CBE74_06375: tRNA-Leu [K14228]
CBE74_09390: tRNA-Leu [K14228]
CBE74_09325: tRNA-Lys [K14229]
CBE74_09675: tRNA-Lys [K14229]
CBE74_01985: tRNA-Met [K14230]
CBE74_03275: tRNA-Met [K14230]
CBE74_08660: tRNA-Met [K14230]
CBE74_09650: tRNA-Phe [K14231]
CBE74_01400: tRNA-Pro [K14232]
CBE74_06000: tRNA-Pro [K14232]
CBE74_09140: tRNA-Pro [K14232]
CBE74_00780: tRNA-Ser [K14233]
CBE74_00805: tRNA-Ser [K14233]
CBE74_01115: tRNA-Ser [K14233]
CBE74_01155: tRNA-Ser [K14233]
CBE74_01560: tRNA-Thr [K14234]
CBE74_01980: tRNA-Thr [K14234]
CBE74_10070: tRNA-Thr [K14234]
CBE74_01990: tRNA-Trp [K14235]
CBE74_01975: tRNA-Tyr [K14236]
CBE74_07010: tRNA-Val [K14237]
CBE74_07020: tRNA-Val [K14237]
CBE74_08615: tRNA-Val [K14237]

The pathway described above: Aminoacyl-tRNA biosynthesis - Corynebacterium silvaticum
KEGG pathway csil00970
Class: Genetic Information Processing > Translation
